A KEGG organism pathway
Organism: Pyxidicoccus parkwayensis (Prokaryotes > Bacteria > Myxococcota > Pyxidicoccus)
Derived from the reference map by orthology, which does not show that the pathway is active here.
Only part of this genome's gene assignments is listed here.

## Reaction sequence 1 (genes listed for only part of it)
Step 1: 5-Phospho-alpha-D-ribose 1-diphosphate + L-Glutamine => 5-Phosphoribosylamine. Reaction R01072.
Step 2: 5-Phosphoribosylamine => 5'-Phosphoribosylglycinamide. ATP + 5-Phosphoribosylamine + Glycine <=> ADP + Orthophosphate + 5'-Phosphoribosylglycinamide (R04144, EC 6.3.4.13). Catalysed by phosphoribosylamine---glycine ligase: purD (JY651_22125).
Step 3: 5'-Phosphoribosylglycinamide => 5'-Phosphoribosyl-N-formylglycinamide. Reaction R04325 or R06974.
Step 4: 5'-Phosphoribosyl-N-formylglycinamide => 2-(Formamido)-N1-(5'-phosphoribosyl)acetamidine. ATP + 5'-Phosphoribosyl-N-formylglycinamide + L-Glutamine + H2O <=> ADP + Orthophosphate + 2-(Formamido)-N1-(5'-phosphoribosyl)acetamidine + L-Glutamate (R04463, EC 6.3.5.3). Catalysed by phosphoribosylformylglycinamidine synthase: purL (JY651_25930).
Step 5: 2-(Formamido)-N1-(5'-phosphoribosyl)acetamidine => Aminoimidazole ribotide. Reaction R04208.
Step 6: Aminoimidazole ribotide => 5-Carboxyamino-1-(5-phospho-D-ribosyl)imidazole. ATP + Aminoimidazole ribotide + HCO3- <=> ADP + Orthophosphate + 5-Carboxyamino-1-(5-phospho-D-ribosyl)imidazole (R07404, EC 6.3.4.18). Catalysed by 5-(carboxyamino)imidazole ribonucleotide synthase: purK (JY651_24825).
Step 7: 5-Carboxyamino-1-(5-phospho-D-ribosyl)imidazole <=> 1-(5-Phospho-D-ribosyl)-5-amino-4-imidazolecarboxylate (R07405, EC 5.4.99.18). Catalysed by 5-(carboxyamino)imidazole ribonucleotide mutase: purE (JY651_24820).
Step 8: 1-(5-Phospho-D-ribosyl)-5-amino-4-imidazolecarboxylate <=> 1-(5'-Phosphoribosyl)-5-amino-4-(N-succinocarboxamide)-imidazole. Reaction R04591.
Step 9: 1-(5'-Phosphoribosyl)-5-amino-4-(N-succinocarboxamide)-imidazole <=> 1-(5'-Phosphoribosyl)-5-amino-4-imidazolecarboxamide. Reaction R04559.
Step 10: 1-(5'-Phosphoribosyl)-5-amino-4-imidazolecarboxamide => 1-(5'-Phosphoribosyl)-5-formamido-4-imidazolecarboxamide. 10-Formyltetrahydrofolate + 1-(5'-Phosphoribosyl)-5-amino-4-imidazolecarboxamide <=> Tetrahydrofolate + 1-(5'-Phosphoribosyl)-5-formamido-4-imidazolecarboxamide (R04560, EC 2.1.2.3). Catalysed by phosphoribosylaminoimidazolecarboxamide formyltransferase / IMP cyclohydrolase: purH (JY651_22135).
Step 11: 1-(5'-Phosphoribosyl)-5-formamido-4-imidazolecarboxamide <=> IMP. IMP + H2O <=> 1-(5'-Phosphoribosyl)-5-formamido-4-imidazolecarboxamide (R01127, EC 3.5.4.10). Catalysed by phosphoribosylaminoimidazolecarboxamide formyltransferase / IMP cyclohydrolase: purH.

## Reaction sequence 2 (genes listed for only part of it)
Step 1: IMP => Xanthosine 5'-phosphate. IMP + NAD+ + H2O <=> Xanthosine 5'-phosphate + NADH + H+ (R01130, EC 1.1.1.205). Catalysed by IMP dehydrogenase: guaB (JY651_15170).
Step 2: Xanthosine 5'-phosphate => GMP. Reaction R01230 or R01231.
Step 3: GMP <=> GDP. ATP + GMP <=> ADP + GDP (R00332, EC 2.7.4.8). Catalysed by guanylate kinase: gmk (JY651_08600).
Step 4: GDP <=> GTP. ATP + GDP <=> ADP + GTP (R00330, EC 2.7.4.6). Catalysed by nucleoside-diphosphate kinase: ndk (JY651_16850).

## Further reactions
  Adenosine => Inosine. Adenosine + H2O <=> Inosine + Ammonia (R01560, EC 3.5.4.4). Catalysed by adenosine deaminase: add (JY651_21540), add (JY651_30760); purine-nucleoside/S-methyl-5'-thioadenosine phosphorylase / adenosine deaminase: pgeF (JY651_21715).
  Inosine <=> Hypoxanthine. Inosine + Orthophosphate <=> Hypoxanthine + alpha-D-Ribose 1-phosphate (R01863, EC 2.4.2.1). Catalysed by purine-nucleoside phosphorylase: deoD (JY651_26360); purine-nucleoside/S-methyl-5'-thioadenosine phosphorylase / adenosine deaminase: pgeF.
  5-Hydroxyisourate => 5-Hydroxy-2-oxo-4-ureido-2,5-dihydro-1H-imidazole-5-carboxylate. 5-Hydroxyisourate + H2O <=> 5-Hydroxy-2-oxo-4-ureido-2,5-dihydro-1H-imidazole-5-carboxylate (R06601, EC 3.5.2.17). Catalysed by 5-hydroxyisourate hydrolase: uraH (JY651_01325).
  (S)-Allantoin <=> Allantoate. (S)-Allantoin + H2O <=> Allantoate (R02425, EC 3.5.2.5). Catalysed by allantoinase: allB (JY651_01310).
  Allantoate <=> Urea. Allantoate + H2O <=> (S)-Ureidoglycolate + Urea (R02422, EC 3.5.3.4). Catalysed by allantoicase: alc (JY651_01315).
  ADP <=> ATP. ATP + NDP <=> ADP + Nucleoside triphosphate (R00331, EC 2.7.4.6). Catalysed by nucleoside-diphosphate kinase: ndk.
  Guanosine <=> Guanine. Guanosine + Orthophosphate <=> Guanine + alpha-D-Ribose 1-phosphate (R02147, EC 2.4.2.1). Catalysed by purine-nucleoside phosphorylase: deoD; purine-nucleoside/S-methyl-5'-thioadenosine phosphorylase / adenosine deaminase: pgeF.
  Hypoxanthine => IMP. IMP + Diphosphate <=> Hypoxanthine + 5-Phospho-alpha-D-ribose 1-diphosphate (R01132, EC 2.4.2.8). Catalysed by hypoxanthine phosphoribosyltransferase: hpt (JY651_06335).
  Adenine <=> Deoxyadenosine. Deoxyadenosine + Orthophosphate <=> Adenine + 2-Deoxy-D-ribose 1-phosphate (R02557, EC 2.4.2.1). Catalysed by purine-nucleoside phosphorylase: deoD.
  Deoxyadenosine => dAMP. ATP + Deoxyadenosine <=> ADP + dAMP (R02089, EC 2.7.1.76). Catalysed by deoxyadenosine/deoxycytidine kinase: JY651_24520.
  dADP <=> dATP. ATP + dADP <=> ADP + dATP (R01137, EC 2.7.4.6). Catalysed by nucleoside-diphosphate kinase: ndk.
  Deoxyadenosine => Deoxyinosine. Deoxyadenosine + H2O <=> Deoxyinosine + Ammonia (R02556, EC 3.5.4.4). Catalysed by adenosine deaminase: add.
  Deoxyinosine <=> Hypoxanthine. Deoxyinosine + Orthophosphate <=> Hypoxanthine + 2-Deoxy-D-ribose 1-phosphate (R02748, EC 2.4.2.1). Catalysed by purine-nucleoside phosphorylase: deoD.
  Adenosine <=> Adenine. Adenosine + Orthophosphate <=> Adenine + alpha-D-Ribose 1-phosphate (R01561, EC 2.4.2.1). Catalysed by purine-nucleoside phosphorylase: deoD; purine-nucleoside/S-methyl-5'-thioadenosine phosphorylase / adenosine deaminase: pgeF.
  Xanthine => Xanthosine 5'-phosphate. Xanthosine 5'-phosphate + Diphosphate <=> Xanthine + 5-Phospho-alpha-D-ribose 1-diphosphate (R02142, EC 2.4.2.8). Catalysed by hypoxanthine phosphoribosyltransferase: hpt.
  Xanthosine <=> Xanthine. Xanthosine + Orthophosphate <=> Xanthine + alpha-D-Ribose 1-phosphate (R02297, EC 2.4.2.1). Catalysed by purine-nucleoside phosphorylase: deoD.
  Urea => HCO3- + Ammonia. Urea + 2 H2O <=> HCO3- + 2 Ammonia (R13420, EC 3.5.1.5). Catalysed by urease subunit alpha: ureC (JY651_09730), ureC (JY651_35165); urease subunit gamma/beta: ureA (JY651_09725), ureA (JY651_35160).
  ATP => AMP. ATP + H2O <=> AMP + Diphosphate (R00087, EC 3.6.1.9). Catalysed by nucleoside triphosphate diphosphatase: mazG (JY651_08420).
  ATP => 3',5'-Cyclic AMP. ATP <=> 3',5'-Cyclic AMP + Diphosphate (R00089, EC 4.6.1.1). Catalysed by adenylate cyclase: JY651_40160.
  Guanine => GMP. GMP + Diphosphate <=> Guanine + 5-Phospho-alpha-D-ribose 1-diphosphate (R01229, EC 2.4.2.8). Catalysed by hypoxanthine phosphoribosyltransferase: hpt.
  dGDP <=> dGTP. ATP + dGDP <=> ADP + dGTP (R01857, EC 2.7.4.6). Catalysed by nucleoside-diphosphate kinase: ndk.
  dGMP <=> dGDP. ATP + dGMP <=> ADP + dGDP (R02090, EC 2.7.4.8). Catalysed by guanylate kinase: gmk.
  dZMP => dZDP. dZMP + ATP <=> dZDP + ADP (R12852, EC 2.7.4.8). Catalysed by guanylate kinase: gmk.
  dZDP => dZTP. dZDP + ATP <=> dZTP + ADP (R12853, EC 2.7.4.6). Catalysed by nucleoside-diphosphate kinase: ndk.
  Deoxyguanosine <=> Guanine. Deoxyguanosine + Orthophosphate <=> Guanine + 2-Deoxy-D-ribose 1-phosphate (R01969, EC 2.4.2.1). Catalysed by purine-nucleoside phosphorylase: deoD.
  dGTP => Deoxyguanosine. dGTP + H2O <=> Deoxyguanosine + Triphosphate (R01856, EC 3.1.5.1). Catalysed by dGTPase: dgt (JY651_05470).
  GTP => GMP. GTP + H2O <=> GMP + Diphosphate (R00426, EC 3.6.1.9). Catalysed by nucleoside triphosphate diphosphatase: mazG.
  GTP => 3',5'-Cyclic GMP. GTP <=> 3',5'-Cyclic GMP + Diphosphate (R00434, EC 4.6.1.1). Catalysed by adenylate cyclase: JY651_40160.
  ITP => IDP. ITP + H2O <=> IDP + Orthophosphate (R00719, EC 3.6.1.73). Catalysed by inosine/xanthosine triphosphatase: yjjX (JY651_50720).
  IDP <=> ITP. ATP + IDP <=> ADP + ITP (R00722, EC 2.7.4.6). Catalysed by nucleoside-diphosphate kinase: ndk.
  ITP => IMP. ITP + H2O <=> IMP + Diphosphate (R00720, EC 3.6.1.66, 3.6.1.8). Catalysed by nucleoside triphosphate diphosphatase: mazG.
  dIDP <=> dITP. ATP + dIDP <=> ADP + dITP (R03530, EC 2.7.4.6). Catalysed by nucleoside-diphosphate kinase: ndk.
  Sulfate => Adenylyl sulfate. ATP + Sulfate <=> Diphosphate + Adenylyl sulfate (R00529, EC 2.7.7.4). Catalysed by sulfate adenylyltransferase subunit 1: JY651_26085; sulfate adenylyltransferase subunit 2: cysD (JY651_17275), cysD (JY651_26080).
  Adenylyl sulfate => 3'-Phosphoadenylyl sulfate. ATP + Adenylyl sulfate <=> ADP + 3'-Phosphoadenylyl sulfate (R00509, EC 2.7.1.25). Catalysed by adenylylsulfate kinase: cysC (JY651_12615), cysC (JY651_17265).

Name of this pathway: Purine metabolism - Pyxidicoccus parkwayensis
KEGG pathway ppak00230
Class: Metabolism > Nucleotide metabolism

## Modules complete in this genome
  De novo purine biosynthesis, PRPP + glutamine => IMP (M00048)
  Adenine ribonucleotide biosynthesis, IMP => ADP,ATP (M00049)
